Glycolysis in Anopheles maculatus

Class: Carbohydrate degradation. Proteins placed by automatic annotation (unreviewed entries).

Sub-pathway: D-glyceraldehyde 3-phosphate and glycerone phosphate from D-glucose
Step 2 of 4: glucose-6-phosphate isomerase (EC 5.3.1.9). Genes: pgi (A0A182SNX5)
  alpha-D-glucose 6-phosphate = beta-D-fructose 6-phosphate [RHEA:11816]
Step 3 of 4: 6-phosphofructokinase (EC 2.7.1.11). Genes: AMAM015556 (A0A182SXR1), AMAM019127 (A0A182T3X0)
  beta-D-fructose 6-phosphate + ATP = beta-D-fructose 1,6-bisphosphate + ADP + H(+) [RHEA:16109]
Step 4 of 4: fructose-bisphosphate aldolase (EC 4.1.2.13). Genes: AMAM002611 (A0A182S9Y6), AMAM007734 (A0A182SJ05)
  beta-D-fructose 1,6-bisphosphate = D-glyceraldehyde 3-phosphate + dihydroxyacetone phosphate [RHEA:14729]

Sub-pathway: D-glyceraldehyde 3-phosphate from glycerone phosphate
Step 1 of 1: triose-phosphate isomerase (EC 5.3.1.1). Genes: AMAM003574 (A0A182SBQ1)
  D-glyceraldehyde 3-phosphate = dihydroxyacetone phosphate [RHEA:18585]

Sub-pathway: pyruvate from D-glyceraldehyde 3-phosphate
Step 2 of 5: phosphoglycerate kinase (EC 2.7.2.3). Genes: AMAM005955 (A0A182SFU6)
  (2R)-3-phosphoglycerate + ATP = (2R)-3-phospho-glyceroyl phosphate + ADP [RHEA:14801]
Step 5 of 5: pyruvate kinase (EC 2.7.1.40). Genes: AMAM015999 (A0A182SYI1)
  pyruvate + ATP = phosphoenolpyruvate + ADP + H(+) [RHEA:18157]

Not placed at a step:
Other members. Genes: AMAM006372 (A0A182SGM0)
